RNA biosynthesis > RNA polymerase II-dependent transcription > transcription co-activation > SAGA complex > HAT histone acetyltransferase module > component GCN5/ADA4
Brassica napus, MapMan bin assignment (PLAZA 5.0)

Identifier: 15.3.4.3.1.1
Parent bin: RNA biosynthesis > RNA polymerase II-dependent transcription > transcription co-activation > SAGA complex > HAT histone acetyltransferase module

Genes assigned to this bin (4):
A04p05170, A04p05210, C04p37870, C04p37940
